A KEGG organism pathway
Organism: Polaribacter reichenbachii (Prokaryotes > Bacteria > Bacteroidota > Polaribacter)
Genes are placed on KEGG's reference pathway by orthology. The organism may not use every step.
Only part of this genome's gene assignments is listed here.

## Reaction sequence 1
(1) L-Aspartate => Iminoaspartate. L-Aspartate + Oxygen <=> Iminoaspartate + Hydrogen peroxide (R00481, EC 1.4.3.16). Catalysed by L-aspartate oxidase: BW723_03145.
(2) Iminoaspartate => Quinolinate. Quinolinate + 2 H2O + Orthophosphate <=> Iminoaspartate + Glycerone phosphate (R04292, EC 2.5.1.72). Catalysed by quinolinate synthase: BW723_03140.
(3) Quinolinate => Nicotinate D-ribonucleotide. Nicotinate D-ribonucleotide + Diphosphate + CO2 <=> Quinolinate + 5-Phospho-alpha-D-ribose 1-diphosphate (R03348, EC 2.4.2.19). Catalysed by nicotinate-nucleotide pyrophosphorylase (carboxylating): BW723_11475.
(4) Nicotinate D-ribonucleotide <=> Deamino-NAD+. ATP + Nicotinate D-ribonucleotide <=> Diphosphate + Deamino-NAD+ (R03005, EC 2.7.7.18). Catalysed by nicotinate-nucleotide adenylyltransferase: BW723_06185.
(5) Deamino-NAD+ => NAD+. ATP + Deamino-NAD+ + Ammonia <=> AMP + Diphosphate + NAD+ (R00189, EC 6.3.1.5). Catalysed by NAD+ synthase: BW723_02505.

## Further reactions
- Succinate semialdehyde => Succinate. Succinate semialdehyde + NAD+ + H2O <=> Succinate + NADH + H+ (R00713, EC 1.2.1.16). Catalysed by succinate-semialdehyde dehydrogenase / glutarate-semialdehyde dehydrogenase: BW723_09850.
- Succinate semialdehyde => Succinate. Succinate semialdehyde + NADP+ + H2O <=> Succinate + NADPH + H+ (R00714, EC 1.2.1.16, 1.2.1.79). Catalysed by succinate-semialdehyde dehydrogenase / glutarate-semialdehyde dehydrogenase: BW723_09850.
- Nicotinate D-ribonucleotide => Nicotinate D-ribonucleoside. Nicotinate D-ribonucleotide + H2O <=> Nicotinate D-ribonucleoside + Orthophosphate (R03346, EC 3.1.3.5). Catalysed by 5'-nucleotidase: BW723_14620; 5'/3'-nucleotidase: BW723_00825.
- Nicotinate D-ribonucleoside <=> Nicotinate. Nicotinate D-ribonucleoside + Orthophosphate <=> Nicotinate + alpha-D-Ribose 1-phosphate + H+ (R02295, EC 2.4.2.1). Catalysed by purine-nucleoside phosphorylase: BW723_08060; purine-nucleoside phosphorylase: BW723_14920.
- Nicotinamide D-ribonucleotide <=> NAD+. ATP + Nicotinamide D-ribonucleotide <=> Diphosphate + NAD+ (R00137, EC 2.7.7.18). Catalysed by nicotinate-nucleotide adenylyltransferase: BW723_06185.
- NAD+ => NADP+. ATP + NAD+ <=> ADP + NADP+ (R00104, EC 2.7.1.23). Catalysed by NAD+ kinase: BW723_07985.
- NAD+ => Nicotinamide. NAD+ + Histone N6-acetyl-L-lysine + H2O <=> Nicotinamide + Histone-L-lysine + O-Acetyl-ADP-ribose + H+ (R10633, EC 2.3.1.286). Catalysed by NAD-dependent protein deacetylase/lipoamidase: BW723_15335.
- NAD+ => Nicotinamide. NAD+ + Protein N6-acetyl-L-lysine + H2O <=> Nicotinamide + Protein lysine + O-Acetyl-ADP-ribose + H+ (R10634, EC 2.3.1.286). Catalysed by NAD-dependent protein deacetylase/lipoamidase: BW723_15335.
- Nicotinamide D-ribonucleotide => Nicotinamide-beta-riboside. Nicotinamide D-ribonucleotide + H2O <=> Nicotinamide-beta-riboside + Orthophosphate (R02323, EC 3.1.3.5). Catalysed by 5'-nucleotidase: BW723_14620; 5'/3'-nucleotidase: BW723_00825.
- Nicotinamide-beta-riboside <=> Nicotinamide. Nicotinamide-beta-riboside + Orthophosphate <=> Nicotinamide + alpha-D-Ribose 1-phosphate (R02294, EC 2.4.2.1). Catalysed by purine-nucleoside phosphorylase: BW723_08060; purine-nucleoside phosphorylase: BW723_14920.

Name of this pathway: Nicotinate and nicotinamide metabolism - Polaribacter reichenbachii
KEGG pathway prn00760
Class: Metabolism > Metabolism of cofactors and vitamins

## Modules complete in this genome
- NAD biosynthesis, aspartate => quinolinate => NAD (M00115)
- NAD biosynthesis, tryptophan => quinolinate => NAD (M00912)
